Organism: Winogradskyella thalassocola. Proteins placed by automatic annotation (unreviewed entries).

Sub-pathway: L-threonine from L-aspartate
Step 1 of 5: aspartate kinase (EC 2.7.2.4). Genes: SAMN04489796_101768 (A0A1G7XMK9)
  L-aspartate + ATP = 4-phospho-L-aspartate + ADP [RHEA:23776]
Step 1 of 5: aspartate kinase (EC 2.7.2.4); homoserine dehydrogenase (EC 1.1.1.3). Genes: SAMN04489796_109115 (A0A1G8JLE4)
  L-aspartate + ATP = 4-phospho-L-aspartate + ADP [RHEA:23776]
  L-homoserine + NAD(+) = L-aspartate 4-semialdehyde + NADH + H(+) [RHEA:15757]
  L-homoserine + NADP(+) = L-aspartate 4-semialdehyde + NADPH + H(+) [RHEA:15761]
Step 2 of 5: aspartate-semialdehyde dehydrogenase (EC 1.2.1.11). Genes: asd (SAMN04489796_101630, A0A1G7X854)
  L-aspartate 4-semialdehyde + phosphate + NADP(+) = 4-phospho-L-aspartate + NADPH + H(+) [RHEA:24284]
Step 4 of 5: homoserine kinase (EC 2.7.1.39). Genes: thrB (SAMN04489796_109116, A0A1G8JLD6)
  L-homoserine + ATP = O-phospho-L-homoserine + ADP + H(+) [RHEA:13985]
Step 5 of 5: threonine synthase (EC 4.2.3.1). Genes: SAMN04489796_109117 (A0A1G8JL65)
  O-phospho-L-homoserine + H2O = L-threonine + phosphate [RHEA:10840]

Pathway: L-threonine biosynthesis (amino-acid biosynthesis) in Winogradskyella thalassocola.
